Traes_6DL_DD82BD107 targets (part 4 of 11)
Triticum aestivum, PlantRegMap

Genes with the motif in their promoter, continued:
Traes_1BL_F85EBA07F, Traes_1BL_FC6D67871, Traes_1BL_FCDA1BB2D, Traes_1BL_FD7FF84B6, Traes_1BL_FD97D9FAF, Traes_1BL_FDF080D1A, Traes_1BL_FE31E1CEB, Traes_1BL_FE64E1156, Traes_1BL_FE7317276, Traes_1BL_FF75C5412, Traes_1BL_FF827FAE21, Traes_1BS_0078CCEFE, Traes_1BS_014C64CC2, Traes_1BS_05948C723, Traes_1BS_06BB96937, Traes_1BS_0860CE829, Traes_1BS_09C058B2F, Traes_1BS_0BC4AEF86, Traes_1BS_0CDA191A1, Traes_1BS_0DE52EE44, Traes_1BS_0DF6B2DC7, Traes_1BS_0F25266D9, Traes_1BS_0F6319D01, Traes_1BS_0FB05D6C4, Traes_1BS_0FB6F2DA6,
Traes_1BS_107E10A97, Traes_1BS_124CD1527, Traes_1BS_12A93E46E, Traes_1BS_13A5170CA, Traes_1BS_150B8BF86, Traes_1BS_15260E22E, Traes_1BS_16602BCEC, Traes_1BS_166CB2B83, Traes_1BS_170500B8B, Traes_1BS_1773DE515, Traes_1BS_17F50CC8B, Traes_1BS_19CAD4E6A, Traes_1BS_1ABA06771, Traes_1BS_1B4A7B419, Traes_1BS_1B8F9BD00, Traes_1BS_1CDBB0B18, Traes_1BS_1EFA6F110, Traes_1BS_1F3A1A49E, Traes_1BS_21F8BB07C, Traes_1BS_22E6BB03A, Traes_1BS_239E0BC00, Traes_1BS_23F85A1B8, Traes_1BS_2511A5E5E, Traes_1BS_2749929FE, Traes_1BS_2926A9FC6,
Traes_1BS_2C06A7DD9, Traes_1BS_2C98E723E, Traes_1BS_2CB2C53C1, Traes_1BS_2CE0B94B3, Traes_1BS_2D4673CF1, Traes_1BS_2DB0A0050, Traes_1BS_2DCFA2753, Traes_1BS_2EE629420, Traes_1BS_30F533C7D, Traes_1BS_31B78BEC3, Traes_1BS_328CAAF04, Traes_1BS_3478EC7C9, Traes_1BS_351490964, Traes_1BS_393024547, Traes_1BS_3A4BE64C7, Traes_1BS_3B0E04EC6, Traes_1BS_3C7F75D5F, Traes_1BS_3F40BDD15, Traes_1BS_3FADAD34F, Traes_1BS_4385A88DE, Traes_1BS_44C7DCE78, Traes_1BS_467F4B4C8, Traes_1BS_493994062, Traes_1BS_4AAE1B57A, Traes_1BS_4C3003BC5,
Traes_1BS_4EC3C5842, Traes_1BS_519CC4B31, Traes_1BS_51DD23078, Traes_1BS_524C44EB2, Traes_1BS_52F0DAD1E1, Traes_1BS_544D2707F, Traes_1BS_548536A26, Traes_1BS_566CEE7F6, Traes_1BS_58A88E482, Traes_1BS_59CC9AD5F, Traes_1BS_5E15FE346, Traes_1BS_6099E73AD, Traes_1BS_613E9DBA6, Traes_1BS_61A7400EE, Traes_1BS_61D2AC9ED1, Traes_1BS_62C3FC3C7, Traes_1BS_62F9E18B0, Traes_1BS_630C755A0, Traes_1BS_64FCD81A4, Traes_1BS_65D4E6E35, Traes_1BS_68CB9BCB3, Traes_1BS_69A676C4C, Traes_1BS_6B1296240, Traes_1BS_6C40DD844, Traes_1BS_6D4A8068C,
Traes_1BS_6FE6E86C3, Traes_1BS_715D10219, Traes_1BS_716EA1208, Traes_1BS_718EA770F, Traes_1BS_7666D5C68, Traes_1BS_769E35380, Traes_1BS_770A3582E, Traes_1BS_77245353D, Traes_1BS_7969E7A0B, Traes_1BS_7A45335FC, Traes_1BS_7AA57CF70, Traes_1BS_7ACA1C5B7, Traes_1BS_7C1BEB3FF, Traes_1BS_7C281FB50, Traes_1BS_7CD83DD0A, Traes_1BS_7D4148ED1, Traes_1BS_7D76D695B, Traes_1BS_7E11DD20D, Traes_1BS_7E32EEF76, Traes_1BS_7E65F3FEA, Traes_1BS_7F7F9918B, Traes_1BS_812DB7D6C, Traes_1BS_8355862B6, Traes_1BS_837A25F65, Traes_1BS_83B054EC2,
Traes_1BS_83E5142F7, Traes_1BS_858233380, Traes_1BS_8795B0E4F, Traes_1BS_87F48901A, Traes_1BS_8828071CF, Traes_1BS_892591EC7, Traes_1BS_8927B4ADE1, Traes_1BS_8A19C460B, Traes_1BS_8A628FBB0, Traes_1BS_8B0BE0C6D, Traes_1BS_8B72DE72D, Traes_1BS_8BD3F7097, Traes_1BS_8EFC73EDC, Traes_1BS_902194375, Traes_1BS_905C600D4, Traes_1BS_90AEC8678, Traes_1BS_93AC3CEE1, Traes_1BS_93B1F7653, Traes_1BS_98B285FD1, Traes_1BS_9A34BCF53, Traes_1BS_9AA318EC6, Traes_1BS_9AD3B3BE2, Traes_1BS_9B11E1030, Traes_1BS_9DCBAC6D4, Traes_1BS_A097EE9C8,
Traes_1BS_A0B7EE323, Traes_1BS_A170A3F8F, Traes_1BS_A1BC9EE55, Traes_1BS_A2CB3D19C, Traes_1BS_A31E8A897, Traes_1BS_A333065FD, Traes_1BS_A344E8CC2, Traes_1BS_A43C87800, Traes_1BS_A44C97E0F, Traes_1BS_A5299122E, Traes_1BS_A57D53868, Traes_1BS_A64E4F602, Traes_1BS_A796D1236, Traes_1BS_AE50BB78A, Traes_1BS_AF19EF3AE, Traes_1BS_B00164D10, Traes_1BS_B0BB95B97, Traes_1BS_B12027C1D, Traes_1BS_B1C349535, Traes_1BS_B47CA2FE6, Traes_1BS_B4BFA7C0E, Traes_1BS_B52288482, Traes_1BS_B569F06A2, Traes_1BS_B58657408, Traes_1BS_B61A9061D,
Traes_1BS_B734EDEA7, Traes_1BS_B77114AA4, Traes_1BS_B9324E371, Traes_1BS_B97B72C87, Traes_1BS_BB865E27A, Traes_1BS_BBFE06332, Traes_1BS_BCC3BFEBA, Traes_1BS_BDA7E2864, Traes_1BS_BEFAADF54, Traes_1BS_C0D85FE6F, Traes_1BS_C19ED77D4, Traes_1BS_C1A3278D2, Traes_1BS_C1E5BBED1, Traes_1BS_C272880E8, Traes_1BS_C33401D9E, Traes_1BS_C362E6D6E, Traes_1BS_C4A4EFA46, Traes_1BS_C5FC02149, Traes_1BS_C5FC021491, Traes_1BS_C6F54DA18, Traes_1BS_C71876BCB, Traes_1BS_C7BCFEFA4, Traes_1BS_C7BDD1AD1, Traes_1BS_C7BDD1AD11, Traes_1BS_C857FB4BD,
Traes_1BS_CB79E251D, Traes_1BS_CE1804EB9, Traes_1BS_CE19D80E8, Traes_1BS_CEB5DA163, Traes_1BS_CF0E26C4F, Traes_1BS_CF75D4172, Traes_1BS_CFF6DF7BB, Traes_1BS_D00BF5C95, Traes_1BS_D2F76B19C, Traes_1BS_D3D1FE812, Traes_1BS_D4B1D6A47, Traes_1BS_D62813EDF, Traes_1BS_D6B72688C, Traes_1BS_D754BE408, Traes_1BS_D86496196, Traes_1BS_D9A78E698, Traes_1BS_DAF83523B, Traes_1BS_DB050544B, Traes_1BS_DB9A576D4, Traes_1BS_DBA7A1040, Traes_1BS_DC30245241, Traes_1BS_DDE53AF02, Traes_1BS_DE489E4B1, Traes_1BS_DEF7391BE, Traes_1BS_DFFD29183,
Traes_1BS_E0A52650C, Traes_1BS_E5708F6AA, Traes_1BS_E9A9CB13C, Traes_1BS_EA92271FC, Traes_1BS_EA92271FC1, Traes_1BS_EBE6B9169, Traes_1BS_EE02563ED, Traes_1BS_F0520EC18, Traes_1BS_F1B8A021A, Traes_1BS_F25D02BF4, Traes_1BS_F54A0F09C, Traes_1BS_F5FB1C0C9, Traes_1BS_F781950DB, Traes_1BS_F8792722E, Traes_1BS_FA63B7AB8, Traes_1BS_FB7D1E170, Traes_1BS_FBFA1BC6D, Traes_1BS_FC7D624EE, Traes_1BS_FD4687509, Traes_1BS_FE41536F4, Traes_1BS_FE4B1E11A, Traes_1BS_FEE01077D, Traes_1DL_04FFC7E48, Traes_1DL_05B2D4ED0, Traes_1DL_07B0A8064,
Traes_1DL_08E856F6A, Traes_1DL_098AD2441, Traes_1DL_09CC1A3BF, Traes_1DL_0B2F8C935, Traes_1DL_0CDB6989D, Traes_1DL_0E5346028, Traes_1DL_0FB2012DE, Traes_1DL_12A0A03D9, Traes_1DL_1410C68BB, Traes_1DL_163F89596, Traes_1DL_1847B3E29, Traes_1DL_198A02950, Traes_1DL_1A7236B5B, Traes_1DL_1F003CA3A, Traes_1DL_1F6402C02, Traes_1DL_21364E01A, Traes_1DL_21AC9E85F, Traes_1DL_24349C07C, Traes_1DL_24F5D5926, Traes_1DL_263755449, Traes_1DL_264049256, Traes_1DL_26B94BE9A, Traes_1DL_27511B74A, Traes_1DL_28092B90E, Traes_1DL_2997D073B,
Traes_1DL_2FC3C0384, Traes_1DL_303C43091, Traes_1DL_343091FB5, Traes_1DL_351D60FA9, Traes_1DL_372C4D9E1, Traes_1DL_37D5865CA, Traes_1DL_38415F71A, Traes_1DL_39B0D97A0, Traes_1DL_3B48C20AC, Traes_1DL_3C9E2C9B6, Traes_1DL_3CE7F580A, Traes_1DL_3D0733EA8, Traes_1DL_3E8A447C4, Traes_1DL_3FCC9F92E, Traes_1DL_428D56517, Traes_1DL_42AF2107B1, Traes_1DL_42EB3C35E, Traes_1DL_470EB4D4C, Traes_1DL_4A8BEE1B9, Traes_1DL_4F703A523, Traes_1DL_52F745D76, Traes_1DL_563E64A4E, Traes_1DL_56B4FAEE9, Traes_1DL_56EDD2ADF, Traes_1DL_573E448D6,
Traes_1DL_581C5EBEA, Traes_1DL_58267DB18, Traes_1DL_59919FBAC, Traes_1DL_5CA3F2E9A, Traes_1DL_5CA5E7E0F, Traes_1DL_5CB0DA5DD, Traes_1DL_5E046EFA0, Traes_1DL_612948031, Traes_1DL_616F3595C, Traes_1DL_6185DEC96, Traes_1DL_621CC5746, Traes_1DL_626FA0846, Traes_1DL_626FA08461, Traes_1DL_626FA08462, Traes_1DL_626FA08463, Traes_1DL_66A493AA4, Traes_1DL_6776BA925, Traes_1DL_68CDC421E, Traes_1DL_68F6D21C8, Traes_1DL_6924314CF, Traes_1DL_692C9DA67, Traes_1DL_6B98104FD, Traes_1DL_6E0429BA9, Traes_1DL_6ED7A30FD, Traes_1DL_715725157,
Traes_1DL_71BB2A0FC, Traes_1DL_7657153A4, Traes_1DL_772D1D7DF, Traes_1DL_778E550FF, Traes_1DL_79215E25A, Traes_1DL_79447A69B, Traes_1DL_7B1C9D7CC, Traes_1DL_7C23E321A, Traes_1DL_7CA429F54, Traes_1DL_7EF27C52F, Traes_1DL_82A5B3AB4, Traes_1DL_83E665871, Traes_1DL_854FC8EDD, Traes_1DL_87F526C09, Traes_1DL_8A2869298, Traes_1DL_8B7B9A303, Traes_1DL_8E26AE279, Traes_1DL_8E3221B60, Traes_1DL_8EC90B950, Traes_1DL_921F2A339, Traes_1DL_941E96412, Traes_1DL_964EBCEA7, Traes_1DL_96D6306BA, Traes_1DL_97426F3D9, Traes_1DL_986875DD3,
Traes_1DL_9B61AB2EF, Traes_1DL_9D130D406, Traes_1DL_9F998F9D7, Traes_1DL_A13A0A18B, Traes_1DL_A1DBDA5EB, Traes_1DL_A28B48707, Traes_1DL_A556D8590, Traes_1DL_A9A4CEDB1, Traes_1DL_AA198212F, Traes_1DL_AD5307626, Traes_1DL_AEBCCB52B, Traes_1DL_AF382E25F, Traes_1DL_B159C19BD, Traes_1DL_B1B8ADCC3, Traes_1DL_B1C4CAA45, Traes_1DL_B24BAF761, Traes_1DL_B6A02E16B, Traes_1DL_BA432D81B, Traes_1DL_BC5C99639, Traes_1DL_BFC8EE998, Traes_1DL_C0A00F45C, Traes_1DL_C636C2777, Traes_1DL_CBE42C089, Traes_1DL_CC1643F98, Traes_1DL_CD63A9CDD,
Traes_1DL_CE56482B5, Traes_1DL_CFA9D789C, Traes_1DL_D1E82A0BF, Traes_1DL_D2CB6B44F, Traes_1DL_D354DC0B7, Traes_1DL_D690BB11B, Traes_1DL_D7AF9D2EC, Traes_1DL_D849C7741, Traes_1DL_D8B0B1921, Traes_1DL_DA3717D9B, Traes_1DL_DAE9F65BB, Traes_1DL_DD2D363B3, Traes_1DL_DFE1721E0, Traes_1DL_E209C2538, Traes_1DL_E219BD119, Traes_1DL_E53D205AE, Traes_1DL_E61F08FB6, Traes_1DL_E732B4AE4, Traes_1DL_E9432F054, Traes_1DL_E95F85C8D, Traes_1DL_E9C4B1178, Traes_1DL_EB8509EBC, Traes_1DL_ED54F5B27, Traes_1DL_EDA01D0CD, Traes_1DL_EF4406137,
Traes_1DL_EFF35D8EA, Traes_1DL_F0104E45E, Traes_1DL_F3E016E3B, Traes_1DL_F651DD820, Traes_1DL_FB514F75B, Traes_1DL_FF8DD1A1A, Traes_1DS_0065FFFFF, Traes_1DS_01DA0A78C, Traes_1DS_03043A8E4, Traes_1DS_04B787525, Traes_1DS_05BECEA65, Traes_1DS_05D731108, Traes_1DS_05FFE2885, Traes_1DS_08CFF7DB4, Traes_1DS_0A028B01A, Traes_1DS_0A4757864, Traes_1DS_0AA04DF5D, Traes_1DS_0E91E3E72, Traes_1DS_112FD8244, Traes_1DS_1425BB5B2, Traes_1DS_1847DA30E, Traes_1DS_18FA01D4E, Traes_1DS_191B8A0B8, Traes_1DS_1A1F33C70, Traes_1DS_1BE7230F5,
Traes_1DS_205D3AC8B, Traes_1DS_2180FD022, Traes_1DS_23F30242D, Traes_1DS_2536BE700, Traes_1DS_2A6443F45, Traes_1DS_2A9C77EAF, Traes_1DS_2C5C37DF9, Traes_1DS_2CB60CBE8, Traes_1DS_2CEAF00C3, Traes_1DS_2E0DB0D9A, Traes_1DS_2E1337F52, Traes_1DS_3151CAEB0, Traes_1DS_32958E4C2, Traes_1DS_34596D06E, Traes_1DS_346A34A43, Traes_1DS_365934D34, Traes_1DS_3676C9A80, Traes_1DS_39BC6206A, Traes_1DS_3A3B3B993, Traes_1DS_3A4967C07, Traes_1DS_3B91A8AF9, Traes_1DS_3F816B920, Traes_1DS_3FBF46F31, Traes_1DS_4059A1EB5, Traes_1DS_41690F527,
Traes_1DS_4486DCDD3, Traes_1DS_463CB0B78, Traes_1DS_46885331E, Traes_1DS_470DA9B46, Traes_1DS_47E2D90AC, Traes_1DS_47E2D90AC1, Traes_1DS_49F5D0192, Traes_1DS_4A07D6090, Traes_1DS_4C5192C92, Traes_1DS_4CDE6F089, Traes_1DS_4DEA9079A, Traes_1DS_5373F0292, Traes_1DS_549FC6E56, Traes_1DS_54B3EABE1, Traes_1DS_550739F69, Traes_1DS_554642588, Traes_1DS_55E91A134, Traes_1DS_570DD8F4C, Traes_1DS_571BDA15D, Traes_1DS_5834A7E14, Traes_1DS_5A6BC0BDE, Traes_1DS_5A7302FDE, Traes_1DS_5A811304F, Traes_1DS_5B8FA20F0, Traes_1DS_5C7C282F6,
Traes_1DS_5D3ACE9A3, Traes_1DS_5E944B531, Traes_1DS_5FF8D9E2D, Traes_1DS_613C3F516, Traes_1DS_61C0CC739, Traes_1DS_62AB19A32, Traes_1DS_638801C2E, Traes_1DS_63BED826C, Traes_1DS_640A919C0, Traes_1DS_693F9D22D, Traes_1DS_6986ED5F8, Traes_1DS_69AD03EFF, Traes_1DS_69D46C8ED, Traes_1DS_6A34418EB, Traes_1DS_6B00100D9, Traes_1DS_6BA87D1DA, Traes_1DS_6BAB1FC50, Traes_1DS_6BB72A9B9, Traes_1DS_6E7D7D79A, Traes_1DS_6F00F008A, Traes_1DS_6FF709A49, Traes_1DS_70CF1EFF9, Traes_1DS_7184CF9D1, Traes_1DS_71D95F607, Traes_1DS_75204F135,
Traes_1DS_77E2F32B0, Traes_1DS_77F249E0F, Traes_1DS_789E43A29, Traes_1DS_78C10527F, Traes_1DS_7A32BBA75, Traes_1DS_7B4AD551F, Traes_1DS_7BD8D52FD, Traes_1DS_7CE0DF4B4, Traes_1DS_7D751BA29, Traes_1DS_7E4B12E73, Traes_1DS_810C7F474, Traes_1DS_818B903D7, Traes_1DS_8221B4947, Traes_1DS_82588CE15, Traes_1DS_826841555, Traes_1DS_8333C4583, Traes_1DS_847CB932B, Traes_1DS_84A3B131A, Traes_1DS_85391E592, Traes_1DS_86CA73DA0, Traes_1DS_8781D3C6C, Traes_1DS_88F31E77D, Traes_1DS_8965FF182, Traes_1DS_8A4EE4001, Traes_1DS_8BCA18CB2,
Traes_1DS_8D64B08C4, Traes_1DS_9256376AB, Traes_1DS_92A7B09F2, Traes_1DS_939CD799B, Traes_1DS_964926308, Traes_1DS_989E741CF, Traes_1DS_9C041C718, Traes_1DS_9D0A687D5, Traes_1DS_9EDF19EA3, Traes_1DS_A0CB8AE12, Traes_1DS_A20A4E400, Traes_1DS_A26E0003D, Traes_1DS_A44358D5B, Traes_1DS_A477459F0, Traes_1DS_A53F7087B, Traes_1DS_A6CE0B5FB, Traes_1DS_A72C83E4B, Traes_1DS_AD06EA5E4, Traes_1DS_ADB14F6F8, Traes_1DS_AE591F0C1, Traes_1DS_AE7405E32, Traes_1DS_AF1AE931D, Traes_1DS_AF64A1E17, Traes_1DS_B0DFE7887, Traes_1DS_B212BEF3B,
Traes_1DS_B212BEF3B1, Traes_1DS_B286C6A3F, Traes_1DS_B395E6B32, Traes_1DS_B5F4582B9, Traes_1DS_B5F884A16, Traes_1DS_B74218BA2, Traes_1DS_B76EB7BCD, Traes_1DS_B8077A438, Traes_1DS_B810E9D11, Traes_1DS_BB3A94D5B, Traes_1DS_C0811BB2B, Traes_1DS_C0BF6EC40, Traes_1DS_C1582EE5C, Traes_1DS_C1D7139D7, Traes_1DS_C327E495D, Traes_1DS_C3F67FDFB, Traes_1DS_C62BCA222, Traes_1DS_C6A3C1012, Traes_1DS_C96F68E28, Traes_1DS_CC44C30ED, Traes_1DS_CCF821058, Traes_1DS_CE78BD7E3, Traes_1DS_CFBBFD13B, Traes_1DS_D1F453705, Traes_1DS_D3A05050C,
Traes_1DS_D488A8ABF, Traes_1DS_D65AB6BF8, Traes_1DS_D6912A010, Traes_1DS_D6AED0F0F, Traes_1DS_DACA643E5, Traes_1DS_DCE101DDA, Traes_1DS_E1CADA6C0, Traes_1DS_E1CADA6C01, Traes_1DS_E61DCDC17, Traes_1DS_E79FE78F6, Traes_1DS_E89ABDAC6, Traes_1DS_EA2AB1859, Traes_1DS_EA5DED723, Traes_1DS_EBA34AFC4, Traes_1DS_EF905F915, Traes_1DS_F06412EB7, Traes_1DS_F0AF869A0, Traes_1DS_F0D75DD34, Traes_1DS_F0DB03FEA, Traes_1DS_F0DB03FEA1, Traes_1DS_F1A1BFDA2, Traes_1DS_F2A3DA31D, Traes_1DS_F2D6A9A11, Traes_1DS_F40AC713C, Traes_1DS_F50F4FD97,
Traes_1DS_F5BFD47AA1, Traes_1DS_F68C7B61E, Traes_1DS_F69AA50CA, Traes_1DS_F957D1B2C, Traes_1DS_FA495B931, Traes_1DS_FA7FC5C3C, Traes_1DS_FAE249779, Traes_1DS_FAF77B2EC, Traes_1DS_FBC87A120, Traes_1DS_FFC3A3686, Traes_2AL_006D08E13, Traes_2AL_00D9CCFD2, Traes_2AL_017F41CCE, Traes_2AL_0189B6EE1, Traes_2AL_01E90E61A, Traes_2AL_020E7FD5A, Traes_2AL_0245451A4, Traes_2AL_027758FFE, Traes_2AL_0293964FF, Traes_2AL_0293964FF1, Traes_2AL_02BEB30C5, Traes_2AL_03BB64E8A, Traes_2AL_04F330EDC, Traes_2AL_0553F7051, Traes_2AL_057333D04,
Traes_2AL_057333D041, Traes_2AL_0784BA198, Traes_2AL_07B1977B8, Traes_2AL_07B5CD2BB, Traes_2AL_07C3904E3, Traes_2AL_07E23D33F, Traes_2AL_086336B60, Traes_2AL_090E1AF0F, Traes_2AL_091681562, Traes_2AL_093547C61, Traes_2AL_09A85C194, Traes_2AL_09B4B0602, Traes_2AL_09DC3E66B, Traes_2AL_0A0101B75, Traes_2AL_0A21FB42C, Traes_2AL_0AD11F7E5, Traes_2AL_0AF914F40, Traes_2AL_0B362922B, Traes_2AL_0B490D7DD, Traes_2AL_0C169500B, Traes_2AL_0C1892F8A, Traes_2AL_0EBF21412, Traes_2AL_0EFC246E7, Traes_2AL_0EFC246E71, Traes_2AL_0F3B1D0EC,
Traes_2AL_0F6282B30, Traes_2AL_0FD8B0953, Traes_2AL_103675181, Traes_2AL_104945FD6, Traes_2AL_10DA5FD50, Traes_2AL_118C034CF, Traes_2AL_11EFB4639, Traes_2AL_12C2EA5501, Traes_2AL_12CDCE03A, Traes_2AL_12DEDE8DF, Traes_2AL_137D54F9D, Traes_2AL_141255412, Traes_2AL_141E84A2C, Traes_2AL_142C87225, Traes_2AL_155A9064C, Traes_2AL_158F8EE88, Traes_2AL_161C436B4, Traes_2AL_16CF7A3BA, Traes_2AL_173FE664B, Traes_2AL_1792BD8A2, Traes_2AL_18913037F, Traes_2AL_19397AC41, Traes_2AL_196415704, Traes_2AL_1A343C510, Traes_2AL_1AD2DDF83,
Traes_2AL_1AE31EB64, Traes_2AL_1B22EA0AD, Traes_2AL_1B2CC9926, Traes_2AL_1B43EA59E, Traes_2AL_1C1632167, Traes_2AL_1CDBDA918, Traes_2AL_1D09CBA04, Traes_2AL_1D7D3D0DE, Traes_2AL_1DC03057C, Traes_2AL_1E2B26B7F, Traes_2AL_1E7A00DC5, Traes_2AL_1F6605694, Traes_2AL_1FFCD8157, Traes_2AL_20322A2CB, Traes_2AL_208CBF7C1, Traes_2AL_21B3DBBDC, Traes_2AL_22EFC1256, Traes_2AL_2325B74B1, Traes_2AL_25332B11F, Traes_2AL_26065F906, Traes_2AL_2655769B3, Traes_2AL_268718845, Traes_2AL_26A5DB3CA, Traes_2AL_29343F32E, Traes_2AL_2ABB28A56,
Traes_2AL_2B3098CB6, Traes_2AL_2B44F1C26, Traes_2AL_2C0155C8F, Traes_2AL_2C88A7A3A, Traes_2AL_2CCCF0FE5, Traes_2AL_2CF8D0BCE, Traes_2AL_2D31C0347, Traes_2AL_2E390C164, Traes_2AL_2EC22F658, Traes_2AL_2ECC27B75, Traes_2AL_305F6E359, Traes_2AL_30692AE33, Traes_2AL_30BE9A333, Traes_2AL_30E129EE0, Traes_2AL_3138C5183, Traes_2AL_314DD1A0A, Traes_2AL_3315250C9, Traes_2AL_331BEE365, Traes_2AL_3329B7DF0, Traes_2AL_3335311FF, Traes_2AL_348024E5D, Traes_2AL_34BE511E9, Traes_2AL_355107900, Traes_2AL_355866D00, Traes_2AL_3571FB514,
Traes_2AL_365E06C30, Traes_2AL_36E393772, Traes_2AL_37969DF92, Traes_2AL_37C7943DE, Traes_2AL_37DC69E9B, Traes_2AL_37F8BBF28, Traes_2AL_3808C9EC7, Traes_2AL_380FF0B65, Traes_2AL_386E06F2D, Traes_2AL_3970A615A, Traes_2AL_39D8EC0AC, Traes_2AL_3A3918F92, Traes_2AL_3B3D7FA66, Traes_2AL_3B5A48225, Traes_2AL_3C8937938, Traes_2AL_3D221F120, Traes_2AL_3D4F33453, Traes_2AL_3DAD1F69F, Traes_2AL_3E22C39F2, Traes_2AL_3E626EE72, Traes_2AL_3E68A11D9, Traes_2AL_3F1A87585, Traes_2AL_3F3117458, Traes_2AL_3F9271302, Traes_2AL_3FE5DF00C,
Traes_2AL_408A7C38B, Traes_2AL_4199CA92D, Traes_2AL_424A330E5, Traes_2AL_438C50B63, Traes_2AL_44D8A985E, Traes_2AL_4648E752E, Traes_2AL_4678F671E, Traes_2AL_46BECEDD6, Traes_2AL_46F66BDCE, Traes_2AL_47E471DB6, Traes_2AL_4815AE4AA, Traes_2AL_4838FE6E2, Traes_2AL_4909F75E6, Traes_2AL_49EBD3D2C, Traes_2AL_4A554018B, Traes_2AL_4C5981557, Traes_2AL_4EB7858AB, Traes_2AL_50129C224, Traes_2AL_503F55E56, Traes_2AL_50CD27326, Traes_2AL_516BF4B96, Traes_2AL_51F2353EC, Traes_2AL_5233F6588, Traes_2AL_52C4B6996, Traes_2AL_52D3F9AF4,
Traes_2AL_52D3F9AF41, Traes_2AL_52FFAC556, Traes_2AL_5323E345C, Traes_2AL_533B673F0, Traes_2AL_53638A8D3, Traes_2AL_53B4D0813, Traes_2AL_53D04A987, Traes_2AL_53F78F455, Traes_2AL_53F996464, Traes_2AL_542E74269, Traes_2AL_55545E2AD, Traes_2AL_55644CC39, Traes_2AL_56F4960EB, Traes_2AL_5744581B5, Traes_2AL_576B8FD98, Traes_2AL_57C3C7FAC, Traes_2AL_57C9471E6, Traes_2AL_581043828, Traes_2AL_586D38EC1, Traes_2AL_5873E4E3A, Traes_2AL_58CDEB090, Traes_2AL_58F5E3F70, Traes_2AL_590A9CD7A, Traes_2AL_5ABA0ABE2, Traes_2AL_5B6D378D4,
Traes_2AL_5BDE410D1, Traes_2AL_5C33E37B2, Traes_2AL_5C3538C77, Traes_2AL_5C3A826A7, Traes_2AL_5C6928F55, Traes_2AL_5D3D93074, Traes_2AL_5D3FC9DDB, Traes_2AL_5EFEADFB6, Traes_2AL_5FBE81958, Traes_2AL_6044C87E2, Traes_2AL_606274E98, Traes_2AL_60C7E8A37, Traes_2AL_615D6E997, Traes_2AL_61B7762C7, Traes_2AL_6210FA093, Traes_2AL_628B34055, Traes_2AL_62F9801AE, Traes_2AL_6364107F2, Traes_2AL_639C0A939, Traes_2AL_656A4FB33, Traes_2AL_66220D19D, Traes_2AL_665C778FB, Traes_2AL_66E4C5E54, Traes_2AL_66F133923, Traes_2AL_673CA8FB2,
Traes_2AL_676E7830D, Traes_2AL_688285871, Traes_2AL_6884B7252, Traes_2AL_688678052, Traes_2AL_68A825535, Traes_2AL_68BEAD379, Traes_2AL_69767CCC3, Traes_2AL_69A27C408, Traes_2AL_69BD23C6B, Traes_2AL_69F5C0D9F, Traes_2AL_6A9A5F1CE, Traes_2AL_6B4865739, Traes_2AL_6C9F7929D, Traes_2AL_6CE5CA3A5, Traes_2AL_6DBE53D62, Traes_2AL_6DFCCE00A, Traes_2AL_6EB73E52B, Traes_2AL_6ECD0A61A, Traes_2AL_6FF2654B3, Traes_2AL_6FF43A0FD, Traes_2AL_7061F0B6F, Traes_2AL_7166BAD57, Traes_2AL_726B85AD3, Traes_2AL_728CADFD3, Traes_2AL_735F7F6411,
Traes_2AL_736B91CC6, Traes_2AL_738E44140, Traes_2AL_73928B530, Traes_2AL_73A023365, Traes_2AL_73C159267, Traes_2AL_742AA9C87, Traes_2AL_747B94B2A, Traes_2AL_74EFA5757, Traes_2AL_757DEB1CB, Traes_2AL_761C1E7A3, Traes_2AL_77DE42E1C, Traes_2AL_77F3E5201, Traes_2AL_783E45B6F, Traes_2AL_788421D47, Traes_2AL_78EADDBBD, Traes_2AL_78EFCE67B, Traes_2AL_79FAAA6E1, Traes_2AL_7A37B5232, Traes_2AL_7AAD9B6EF, Traes_2AL_7C377C614, Traes_2AL_7C5821A85, Traes_2AL_7D153BBBC, Traes_2AL_7D28234D0, Traes_2AL_7D40B49B7, Traes_2AL_7ECAB2892,
Traes_2AL_7F80E700F, Traes_2AL_7FC1E9B35, Traes_2AL_7FCA97D1B, Traes_2AL_8123ADD82, Traes_2AL_8184FCDCF, Traes_2AL_81B7E39E8, Traes_2AL_81C13DF27, Traes_2AL_824595A68, Traes_2AL_82A3E86D7, Traes_2AL_83158430E, Traes_2AL_836982D92, Traes_2AL_837353248, Traes_2AL_8394449B2, Traes_2AL_83B93754E, Traes_2AL_83F958FF1, Traes_2AL_84DE2C67B, Traes_2AL_8852FB229, Traes_2AL_89AA49A58, Traes_2AL_8A3D5BDD3, Traes_2AL_8A5F3A439, Traes_2AL_8A6E84B96, Traes_2AL_8A7BAF255, Traes_2AL_8B7C50103, Traes_2AL_8C467DFE2, Traes_2AL_8D891E3E9,
Traes_2AL_8DCA09D0D, Traes_2AL_8DDC25C86, Traes_2AL_8E5B76EF6, Traes_2AL_8E627FA53, Traes_2AL_8EB9C1313, Traes_2AL_8FA203A00, Traes_2AL_90DC433FE, Traes_2AL_91A445609, Traes_2AL_91BC4E43D, Traes_2AL_9266378A9, Traes_2AL_92F9B8139, Traes_2AL_9389AA77E, Traes_2AL_9410F933C, Traes_2AL_9492CF79B, Traes_2AL_94BE56A43, Traes_2AL_96AB5315A, Traes_2AL_97B50F4A7, Traes_2AL_97B92416F, Traes_2AL_98259C56F, Traes_2AL_993ED6D63, Traes_2AL_993ED6D631, Traes_2AL_9AB6800DB, Traes_2AL_9BA1F015F, Traes_2AL_9BBB083B7, Traes_2AL_9D1520CB8,
Traes_2AL_9D35F6B8F, Traes_2AL_9DB94A075, Traes_2AL_9DC58DF84, Traes_2AL_9ECF957B9, Traes_2AL_9F4B853E5, Traes_2AL_9F541ABD5, Traes_2AL_A09C30473, Traes_2AL_A09C304731, Traes_2AL_A0AFAC287, Traes_2AL_A178D0936, Traes_2AL_A1D5C3D71, Traes_2AL_A22D94DE0, Traes_2AL_A2907FCEB, Traes_2AL_A2BB17CE1, Traes_2AL_A38A2E415, Traes_2AL_A3A25F40E, Traes_2AL_A5D4C703E, Traes_2AL_A788B2364, Traes_2AL_A82EF2C5C, Traes_2AL_A83FBCEAF, Traes_2AL_A8DEE8564, Traes_2AL_A937B3996, Traes_2AL_AA4A2A57D, Traes_2AL_AB7879087, Traes_2AL_ABC8C53D9,
Traes_2AL_AD2FECFF6, Traes_2AL_AD5CC7BD0, Traes_2AL_AD808B2C4, Traes_2AL_AE2A26BD2, Traes_2AL_AE6CC81B2, Traes_2AL_B01F4C113, Traes_2AL_B09BF6D90, Traes_2AL_B0BFE9579, Traes_2AL_B25331E87, Traes_2AL_B2702445B, Traes_2AL_B36E3E2FB, Traes_2AL_B3C7910DC, Traes_2AL_B45245746, Traes_2AL_B58C1991D, Traes_2AL_B58ED6E9C, Traes_2AL_B5CA5098F, Traes_2AL_B5DE57D18, Traes_2AL_B6FD3BC6C, Traes_2AL_B91DD4BF7, Traes_2AL_B922855B4, Traes_2AL_B9B2C241E, Traes_2AL_BA9B45D41, Traes_2AL_BAF3CDCBB, Traes_2AL_BB532DA7A, Traes_2AL_BBDD0B4E8,
Traes_2AL_BC34A144A, Traes_2AL_BC7774554, Traes_2AL_BD3E3C37A, Traes_2AL_BDB901A49, Traes_2AL_BF0338DA1, Traes_2AL_BF9D0132E, Traes_2AL_BFD8A8148, Traes_2AL_C00552444, Traes_2AL_C07505E42, Traes_2AL_C135BABA0, Traes_2AL_C2431A498, Traes_2AL_C2A7FB326, Traes_2AL_C2ACF7D8E, Traes_2AL_C2E96D8E0, Traes_2AL_C2F7A0744, Traes_2AL_C2F94CD5F, Traes_2AL_C4622C807, Traes_2AL_C4758D6A6, Traes_2AL_C4E725422, Traes_2AL_C50541AF8, Traes_2AL_C5E72A7C5, Traes_2AL_C6241FC7D, Traes_2AL_C70217249, Traes_2AL_C7319ED3D, Traes_2AL_C7D4B5100,
Traes_2AL_C7E81A177, Traes_2AL_C80262A4C, Traes_2AL_C96C9A8B1, Traes_2AL_C96E5949A, Traes_2AL_C9A69DBA9, Traes_2AL_CAB4AB25B, Traes_2AL_CB2A4BF3E, Traes_2AL_CC6133527, Traes_2AL_CC61C523A, Traes_2AL_CCE1B7CA8, Traes_2AL_CDA5C4E63, Traes_2AL_CF41123D7, Traes_2AL_CF499107F, Traes_2AL_CF5B0260E, Traes_2AL_CFCC2012F, Traes_2AL_D00BA883E, Traes_2AL_D0C3751FD, Traes_2AL_D0E9D30CA, Traes_2AL_D12464ADB, Traes_2AL_D2861ED1F, Traes_2AL_D31914DE6, Traes_2AL_D3AD1A249, Traes_2AL_D3B821ADA, Traes_2AL_D3D671F67, Traes_2AL_D510E73FC,
Traes_2AL_D54EE6D3C, Traes_2AL_D57BC54C9, Traes_2AL_D63C93E61, Traes_2AL_D6F52AD28, Traes_2AL_D7375FD3B, Traes_2AL_D7375FD3B1, Traes_2AL_D7BC14E66, Traes_2AL_D83430259, Traes_2AL_D9A8CB632, Traes_2AL_DA4C07116, Traes_2AL_DAA33562C, Traes_2AL_DAC81C113, Traes_2AL_DB34A43DD, Traes_2AL_DC0BA387B, Traes_2AL_DC6EEF2E41, Traes_2AL_DD01B8330, Traes_2AL_DD40B9C39, Traes_2AL_DD41076C7, Traes_2AL_DDC5BF7F8, Traes_2AL_DE86B9FD4, Traes_2AL_DEDAB0A34, Traes_2AL_DF5B4EC41, Traes_2AL_DFE4C65F6, Traes_2AL_E075D5609, Traes_2AL_E1050558D,
Traes_2AL_E1B2BB4DC, Traes_2AL_E1CE84FD9, Traes_2AL_E25E6DC7F, Traes_2AL_E25E6DC7F1, Traes_2AL_E27871425, Traes_2AL_E2999071F, Traes_2AL_E2EB5EF03, Traes_2AL_E3AFEC6501, Traes_2AL_E3BA2ABE8, Traes_2AL_E4013AB61, Traes_2AL_E427F282A, Traes_2AL_E4311E0BD, Traes_2AL_E5172BD9D, Traes_2AL_E5DCB4E2E, Traes_2AL_E6ACD9F9B, Traes_2AL_EA60A06AC, Traes_2AL_EB6A5CBCF, Traes_2AL_EBF9BF3E7, Traes_2AL_EC2CE85AC, Traes_2AL_EC9A23F80, Traes_2AL_ED6198FF4, Traes_2AL_ED7BE6E83, Traes_2AL_EE95E4780, Traes_2AL_EED22DA86, Traes_2AL_EEE83EFB2,
Traes_2AL_EF05D6EF1, Traes_2AL_EF07BD9C9, Traes_2AL_F091873C0, Traes_2AL_F1B7B5E4A, Traes_2AL_F1E89334D, Traes_2AL_F215A8C60, Traes_2AL_F21EC0458, Traes_2AL_F26FE4987, Traes_2AL_F2A7A54AF, Traes_2AL_F3310BB9D, Traes_2AL_F38C7AD7F, Traes_2AL_F3CC1DBD3, Traes_2AL_F53EDA4C9, Traes_2AL_F5A6D2E35, Traes_2AL_F5AF1DBC9, Traes_2AL_F68D162A8, Traes_2AL_F73AFACB4, Traes_2AL_F776C8888, Traes_2AL_F7BC8590F, Traes_2AL_F83C1236C, Traes_2AL_F90F36ABD, Traes_2AL_F9BC5CCEA, Traes_2AL_F9C42C03F, Traes_2AL_FA28A652B, Traes_2AL_FA3E7C60B,
Traes_2AL_FB2B6601D, Traes_2AL_FB92D7385, Traes_2AL_FBB87F773, Traes_2AL_FBB8C871C, Traes_2AL_FBCB08F56, Traes_2AL_FC76D3EB9, Traes_2AL_FD7F114D8, Traes_2AL_FE1C7ECBA1, Traes_2AL_FEA2EFD73, Traes_2AL_FEC6F1D3E, Traes_2AS_006AE7D98, Traes_2AS_00B45DE44, Traes_2AS_09457EDD8, Traes_2AS_0A03EAE04, Traes_2AS_0C3C91D16, Traes_2AS_0CDF65B63, Traes_2AS_0F0073B24, Traes_2AS_0F1982A81, Traes_2AS_105B1A29A, Traes_2AS_12C90EE92, Traes_2AS_131C4C526, Traes_2AS_146D16572, Traes_2AS_14969B8A1, Traes_2AS_14C5EF453, Traes_2AS_15593A369,
Traes_2AS_1683BEFD0, Traes_2AS_171FFD900, Traes_2AS_1723B9EE9, Traes_2AS_174193654, Traes_2AS_18BA58F8D, Traes_2AS_1A5627411, Traes_2AS_1E8EEBA46, Traes_2AS_20AD90CA61, Traes_2AS_2193EC16F, Traes_2AS_23D6687A8, Traes_2AS_253310643, Traes_2AS_25C93FD29, Traes_2AS_25C93FD291, Traes_2AS_263A5C433, Traes_2AS_2665FACE9, Traes_2AS_27CF906B9, Traes_2AS_28CFE9EB7, Traes_2AS_2980E0300, Traes_2AS_29EA43021, Traes_2AS_2ADC2212F, Traes_2AS_2B7B29C05, Traes_2AS_2C198FE96, Traes_2AS_2DF546886, Traes_2AS_2EB281841, Traes_2AS_2EB4C738D,
Traes_2AS_300E3E7B6, Traes_2AS_32442A60C, Traes_2AS_3284AE6D6, Traes_2AS_328995929, Traes_2AS_329CCD131, Traes_2AS_32BC175FD, Traes_2AS_33FC65871, Traes_2AS_352D59E22, Traes_2AS_3727AEBE9, Traes_2AS_3A14BBA07, Traes_2AS_3B7BE6FDC, Traes_2AS_3B97302561, Traes_2AS_3C1F5AA9D, Traes_2AS_3C5CB1C2C, Traes_2AS_3D20692B8, Traes_2AS_3DDBFDD8D, Traes_2AS_3F13B523F, Traes_2AS_3F51A46B8, Traes_2AS_3FC833539, Traes_2AS_42E368404, Traes_2AS_43D77BC22, Traes_2AS_43F1E3236, Traes_2AS_45F4F06FB, Traes_2AS_46CE250F5, Traes_2AS_46D52F2BB,
Traes_2AS_473FC3A24, Traes_2AS_486779555, Traes_2AS_48A3F9466, Traes_2AS_48DA475B0, Traes_2AS_49C5C9B63, Traes_2AS_49DB343B8, Traes_2AS_4AB51ACE2, Traes_2AS_4ABF31B89, Traes_2AS_4AE8164A8, Traes_2AS_4B76E1071, Traes_2AS_4C4190DEB, Traes_2AS_4F5545ADB, Traes_2AS_503A45FF0, Traes_2AS_5233F6588, Traes_2AS_53250F380, Traes_2AS_5677A964A, Traes_2AS_567D55FC11, Traes_2AS_5770B959C, Traes_2AS_581A5397F, Traes_2AS_586A36600, Traes_2AS_59A09FAE0, Traes_2AS_5A81D42F1, Traes_2AS_5A8A369CB, Traes_2AS_5A9348E72, Traes_2AS_5B1902B61
